# Lipid metabolism > sphingolipid biosynthesis > glycosylinositol phosphorylceramide (GIPC) biosynthesis > GIPC mannosyltransferase (GMT1)

Organism: Oropetium thomaeum
Source: MapMan bin assignment (PLAZA 5.0)

Genes assigned to this bin (1):
- Ot_Chr2_g16318

Identifier: 5.4.14.3
Parent bin: Lipid metabolism > sphingolipid biosynthesis > glycosylinositol phosphorylceramide (GIPC) biosynthesis
